Processing of Capped Intronless Pre-mRNA

Organism: Xenopus tropicalis
Source: Reactome R-XTR-75067; GO: mRNA 3'-end processing (GO:0031124)

Inferred computationally, by protein orthology, from the curated human pathway; names of forms and residue numbers follow that pathway's proteins.

PMID: 7597053, 12242288, 10571029, 11031238, 12408966

Parent pathway: Metabolism of RNA
Sub-pathways:
- Processing of Intronless Pre-mRNAs
- SLBP Dependent Processing of Replication-Dependent Histone Pre-mRNAs
- SLBP independent Processing of Histone Pre-mRNAs

Genes (sub-pathways included) (14): cpsf2, cpsf3, cpsf4, fip1l1, lsm10, lsm11, ncbp1, ncbp2, slbp, snrpb, snrpf, snrpg, sympk, wdr33